Organism: Orlajensenia leifsoniae. Proteins placed by automatic annotation (unreviewed entries).

Sub-pathway: N-formimidoyl-L-glutamate from L-histidine
Step 1 of 3: histidine ammonia-lyase (EC 4.3.1.3). Genes: hutH (E4M00_14810, A0A4Y9QUA5)
  L-histidine = trans-urocanate + NH4(+) [RHEA:21232]
Step 2 of 3: urocanate hydratase (EC 4.2.1.49). Genes: hutU (E4M00_14795, A0A4Y9QWH5)
  4-imidazolone-5-propanoate = trans-urocanate + H2O [RHEA:13101]
Step 3 of 3: imidazolonepropionase (EC 3.5.2.7). Genes: hutI (E4M00_14790, A0A4Y9QS48)
  4-imidazolone-5-propanoate + H2O = N-formimidoyl-L-glutamate [RHEA:23660]

Pathway: L-histidine degradation into L-glutamate (amino-acid degradation) in Orlajensenia leifsoniae.
